Cytoskeleton organisation > endoplasmic reticulum-cytoskeleton-plasma membrane interface > actin-binding protein (NET3)
Medicago truncatula, MapMan bin assignment (PLAZA 5.0)

Identifier: 20.7.2
Parent bin: Cytoskeleton organisation > endoplasmic reticulum-cytoskeleton-plasma membrane interface

Genes assigned to this bin (2):
- Medtr7g108070
- Medtr1g088965
